UDP-alpha-D-xylose biosynthesis in Arcticibacter pallidicorallinus

Class: Nucleotide-sugar biosynthesis. Proteins placed by automatic annotation (unreviewed entries).

Other members. Genes: B0I27_102322 (A0A2T0U9D8)
